Organism: Camarhynchus parvulus. Proteins placed by automatic annotation (unreviewed entries).

Member. Genes: ENSCPVG00000002860.2 (A0A8C3MC25)
  1D-myo-inositol 3,4-bisphosphate + H2O = 1D-myo-inositol 3-phosphate + phosphate [RHEA:43388]
Member. Genes: ENSCPVG00000005081.2 (A0A8C3MNE3)
  1D-myo-inositol 3,4-bisphosphate + H2O = 1D-myo-inositol 3-phosphate + phosphate [RHEA:43388]
  1D-myo-inositol 1,3,4-trisphosphate + H2O = 1D-myo-inositol 1,3-bisphosphate + phosphate [RHEA:43392]
Member. Genes: ENSCPVG00000005081.2 (A0A8C3MQL8)
  1D-myo-inositol 1,3,4-trisphosphate + H2O = 1D-myo-inositol 1,3-bisphosphate + phosphate [RHEA:43392]
  1D-myo-inositol 3,4-bisphosphate + H2O = 1D-myo-inositol 3-phosphate + phosphate [RHEA:43388]

Pathway: phosphatidylinositol signaling pathway (signal transduction) in Camarhynchus parvulus.
